Ribosome - Chitinimonas arctica
KEGG pathway cari03010
Organism: Chitinimonas arctica (Prokaryotes > Bacteria > Betaproteobacteria > Chitinimonas)
Genes are placed on KEGG's reference pathway by orthology. The organism may not use every step.
Class: Genetic Information Processing > Translation

Genes
- FNU76_18405: 30S ribosomal protein S1 [K02945]
- rpsB (FNU76_02095): 30S ribosomal protein S2 [K02967]
- rpsC (FNU76_08370): 30S ribosomal protein S3 [K02982]
- rpsD (FNU76_08280): 30S ribosomal protein S4 [K02986]
- FNU76_08315: 30S ribosomal protein S5 [K02988]
- rpsF (FNU76_04625): 30S ribosomal protein S6 [K02990]
- rpsG (FNU76_08420): 30S ribosomal protein S7 [K02992]
- rpsH (FNU76_08330): 30S ribosomal protein S8 [K02994]
- rpsI (FNU76_16535): 30S ribosomal protein S9 [K02996]
- rpsJ (FNU76_08405): 30S ribosomal protein S10 [K02946]
- rpsK (FNU76_08285): 30S ribosomal protein S11 [K02948]
- rpsL (FNU76_08425): 30S ribosomal protein S12 [K02950]
- rpsM (FNU76_08290): 30S ribosomal protein S13 [K02952]
- rpsN (FNU76_08335): 30S ribosomal protein S14 [K02954]
- rpsO (FNU76_13970): 30S ribosomal protein S15 [K02956]
- rpsP (FNU76_08205): 30S ribosomal protein S16 [K02959]
- rpsQ (FNU76_08355): 30S ribosomal protein S17 [K02961]
- rpsR (FNU76_04615): 30S ribosomal protein S18 [K02963]
- rpsS (FNU76_08380): 30S ribosomal protein S19 [K02965]
- rpsT (FNU76_16735): 30S ribosomal protein S20 [K02968]
- rpsU (FNU76_19435): 30S ribosomal protein S21 [K02970]
- rplA (FNU76_08450): 50S ribosomal protein L1 [K02863]
- rplB (FNU76_08385): 50S ribosomal protein L2 [K02886]
- rplC (FNU76_08400): 50S ribosomal protein L3 [K02906]
- rplD (FNU76_08395): 50S ribosomal protein L4 [K02926]
- rplE (FNU76_08340): 50S ribosomal protein L5 [K02931]
- rplF (FNU76_08325): 50S ribosomal protein L6 [K02933]
- FNU76_08440: 50S ribosomal protein L7/L12 [K02935]
- FNU76_04610: 50S ribosomal protein L9 [K02939]
- FNU76_08445: 50S ribosomal protein L10 [K02864]
- rplK (FNU76_08455): 50S ribosomal protein L11 [K02867]
- rplM (FNU76_16530): 50S ribosomal protein L13 [K02871]
- rplN (FNU76_08350): 50S ribosomal protein L14 [K02874]
- rplO (FNU76_08305): 50S ribosomal protein L15 [K02876]
- rplP (FNU76_08365): 50S ribosomal protein L16 [K02878]
- FNU76_08270: 50S ribosomal protein L17 [K02879]
- FNU76_08320: 50S ribosomal protein L18 [K02881]
- FNU76_08190: 50S ribosomal protein L19 [K02884]
- rplT (FNU76_15625): 50S ribosomal protein L20 [K02887]
- rplU (FNU76_09770): 50S ribosomal protein L21 [K02888]
- FNU76_08375: 50S ribosomal protein L22 [K02890]
- FNU76_08390: 50S ribosomal protein L23 [K02892]
- rplX (FNU76_08345): 50S ribosomal protein L24 [K02895]
- FNU76_08725: 50S ribosomal protein L25/general stress protein Ctc [K02897]
- FNU76_09765: 50S ribosomal protein L27 [K02899]
- rpmB (FNU76_14015): 50S ribosomal protein L28 [K02902]
- FNU76_08360: 50S ribosomal protein L29 [K02904]
- rpmD (FNU76_08310): 50S ribosomal protein L30 [K02907]
- FNU76_04970: type B 50S ribosomal protein L31 [K02909]
- rpmF (FNU76_16855): 50S ribosomal protein L32 [K02911]
- rpmG (FNU76_14010): 50S ribosomal protein L33 [K02913]
- FNU76_11145: 50S ribosomal protein L34 [K02914]
- rpmI (FNU76_15620): 50S ribosomal protein L35 [K02916]
- rpmJ (FNU76_08295): 50S ribosomal protein L36 [K02919]
- FNU76_05445: 23S ribosomal RNA [K01980]
